Glioblastoma signaling
Organism: Pan troglodytes. WikiPathways WP2261.
This pathway was inferred from Homo sapiens pathway WP2261.gpml (WP2261_r141768) with a 97.0% conversion rate.
Classified as: phosphatidylinositol 3-kinase class I signaling pathway; glioblastoma; protein kinase C (PKC) signaling pathway; phosphatidylinositol 3-kinase class II signaling pathway; brain cancer; fibroblast growth factor signaling pathway; glioma pathway; epidermal growth factor/neuregulin signaling pathway; Arf family mediated signaling pathway; cancer; p53 signaling pathway; the extracellular signal-regulated Raf/Mek/Erk signaling pathway; glioblast

The most frequently altered genes in glioblastoma. This pathway originally accompanied the 2008 Nature publication on the comprehensive genomic characterization of human glioblastoma genes and core pathways by TCGA, The Cancer Genome Atlas (see Bibliography).  Assembled from literature and public pathway database resources, this representation can easily be kept up to date at WikiPathways.org.

Sources: cBio Cancer Genomics Portal

Proteins on this pathway have targeted assays available via the CPTAC Assay Portal

Interactions (the order is not curated; it follows the arrows of the diagram):
1. ptr-mir-21 (MIR21) inhibits EGFR (PMID 20048743)
2. ptr-mir-21 (MIR21) inhibits ERBB2 (PMID 19419954)
3. ptr-mir-21 (MIR21) inhibits PTEN (PMID 20048743)
4. ptr-mir-21 (MIR21) inhibits SPRY2 (PMID 21278789)
5. PTEN inhibits PIP3
6. PIP3 stimulates PDPK1
7. PDPK1 stimulates AKT (AKT1, AKT2, AKT3)
8. AKT (AKT1, AKT2, AKT3) inhibits FOXO (FOXO1, FOXO3, FOXO4)
9. AKT (AKT1, AKT2, AKT3) leads to [Cell survival]
10. AKT (AKT1, AKT2, AKT3) inhibits CDKN1B
11. AKT (AKT1, AKT2, AKT3) inhibits TSC1:TSC2 complex
12. AKT (AKT1, AKT2, AKT3) stimulates MDM2
13. FOXO (FOXO1, FOXO3, FOXO4) stimulates SPRY2
14. FOXO (FOXO1, FOXO3, FOXO4) stimulates CDKN1B
15. FOXO (FOXO1, FOXO3, FOXO4) stimulates CDKN1A
16. SPRY2 inhibits CBL
17. SPRY2 inhibits (ARAF, BRAF, RAF1)
18. CBL inhibits RTK family (FGFR1, IGF1R, ERBB3, PDGFRA, PDGFRB, ERBB2, EGFR, FGFR2, MET)
19. RTK family (FGFR1, IGF1R, ERBB3, PDGFRA, PDGFRB, ERBB2, EGFR, FGFR2, MET) stimulates IRS1
20. RTK family (FGFR1, IGF1R, ERBB3, PDGFRA, PDGFRB, ERBB2, EGFR, FGFR2, MET) stimulates SRC
21. RTK family (FGFR1, IGF1R, ERBB3, PDGFRA, PDGFRB, ERBB2, EGFR, FGFR2, MET) stimulates PI3K class 2 (PIK3C2B:PIK3C2A:PIK3C2G complex)
22. RTK family (FGFR1, IGF1R, ERBB3, PDGFRA, PDGFRB, ERBB2, EGFR, FGFR2, MET) stimulates GRB2
23. RTK family (FGFR1, IGF1R, ERBB3, PDGFRA, PDGFRB, ERBB2, EGFR, FGFR2, MET) stimulates (PLCG1, PLCG2)
24. IRS1 stimulates PI3K class 1a (PIK3R1:PIK3R2:PIK3CA:PIK3CB:PIK3CD complex)
25. PI3K class 1a (PIK3R1:PIK3R2:PIK3CA:PIK3CB:PIK3CD complex) stimulates PIP3
26. SRC stimulates PI3K class 1a (PIK3R1:PIK3R2:PIK3CA:PIK3CB:PIK3CD complex)
27. SRC inhibits PTEN
28. PI3K class 2 (PIK3C2B:PIK3C2A:PIK3C2G complex) stimulates PI(3)P
29. PI(3)P leads to [Cell migration]
30. GRB2 stimulates GAB1
31. GRB2 stimulates (NRAS, KRAS, HRAS)
32. GAB1 stimulates PI3K class 1a (PIK3R1:PIK3R2:PIK3CA:PIK3CB:PIK3CD complex)
33. (NRAS, KRAS, HRAS) stimulates PIK3CG
34. (NRAS, KRAS, HRAS) stimulates (ARAF, BRAF, RAF1)
35. PIK3CG stimulates PIP3
36. (ARAF, BRAF, RAF1) stimulates (MAP2K1, MAP2K2, MAP2K3, MAP2K4, MAP2K5, MAP2K6, MAP2K7)
37. (MAP2K1, MAP2K2, MAP2K3, MAP2K4, MAP2K5, MAP2K6, MAP2K7) stimulates (MAPK1, MAPK3)
38. (MAPK1, MAPK3) stimulates CCND1:CCND2:CDK6 complex
39. (MAPK1, MAPK3) stimulates CCND1:CCND2:CDK4 complex
40. (MAPK1, MAPK3) leads to [Cell cycle progression]
41. CCND1:CCND2:CDK6 complex inhibits RB1
42. RB1 inhibits E2F1
43. E2F1 leads to [G1/S progression]
44. CCND1:CCND2:CDK4 complex inhibits RB1
45. (PLCG1, PLCG2) stimulates (PRKCZ, PRKCQ, PRKCH, PRKCG, PRKCD, PRKCI, PRKCB, PRKCA)
46. (PRKCZ, PRKCQ, PRKCH, PRKCG, PRKCD, PRKCI, PRKCB, PRKCA) stimulates (ARAF, BRAF, RAF1)
47. (PRKCZ, PRKCQ, PRKCH, PRKCG, PRKCD, PRKCI, PRKCB, PRKCA) stimulates (MAP2K1, MAP2K2, MAP2K3, MAP2K4, MAP2K5, MAP2K6, MAP2K7)
48. CDKN1B inhibits CCNE-CDK2 complex (CCNE1:CDK2 complex)
49. CCNE-CDK2 complex (CCNE1:CDK2 complex) inhibits RB1
50. CDKN1A inhibits CCND1:CCND2:CDK6 complex
51. CDKN1A inhibits CCND1:CCND2:CDK4 complex
52. MDM2 inhibits TP53
53. TP53 stimulates CDKN1A
54. TP53 stimulates MDM2
55. TP53 leads to [G2/M arrest]
56. TP53 leads to [Apoptosis]
57. LPA stimulates PI3K class 2 (PIK3C2B:PIK3C2A:PIK3C2G complex)
58. ERRFI1 inhibits ERBB3
59. NF1 inhibits (NRAS, KRAS, HRAS)
60. ARF inhibits MDM2
61. MDM4 inhibits TP53
62. (P16, CDKN2C, CDKN2B) inhibits CCND1:CCND2:CDK6 complex
63. (P16, CDKN2C, CDKN2B) inhibits CCND1:CCND2:CDK4 complex
64. EP300 stimulates TP53
65. ATM stimulates TP53
66. ATM stimulates BRCA1
67. BRCC (BRCA1:BRCA2 complex) leads to [DNA repair]
68. BASC (BRCA1:MSH6 complex) leads to [DNA repair]
69. ptr-mir-21 (MIR21) inhibits AKT2 (PMID 20048743)
70. ptr-mir-21 (MIR21) inhibits MSH6 (PMID 21078976)

Genes and proteins (82): FGFR1, PIK3C2B, SPRY2, CCND1, MAP2K1, RB1, PTEN, IGF1R, AKT1, CCNE1, PDPK1, MIR21, IRS1, FOXO1, ERRFI1, PIK3R1, TSC1, ERBB3, GRB2, PIK3C2A, PIK3C2G, PIK3R2, PIK3CA, PIK3CB, PIK3CD, AKT2, AKT3, SRC, GAB1, PIK3CG, FOXO3, FOXO4, PDGFRA, PDGFRB, ERBB2, EGFR, FGFR2, MET, CBL, NF1, NRAS, KRAS, HRAS, ARAF, BRAF, RAF1, PLCG1, PRKCZ, PRKCQ, PRKCH, PRKCG, PRKCD, PRKCI, PRKCB, PRKCA, PLCG2, MAP2K2, MAP2K3, MAP2K4, MAP2K5, MAP2K6, MAP2K7, MAPK1, MAPK3, CDKN1B, CDK2, CDKN1A, TSC2, CDKN2C, CDKN2B, CCND2, CDK4, CDK6, E2F1, MDM2, MDM4, TP53, EP300, ATM, BRCA1, BRCA2, MSH6

Metabolites: LPA (CHEBI:52288), PI(3)P (CHEBI:26034), PIP3 (CHEBI:16618)

Linked pathways: Cell cycle progression; G1/S progression; Apoptosis; G2/M arrest; DNA repair; Cell survival; Cell migration
Diagram labels: RTK/RAS signaling; Legend; RTK; P13K class 1 / AKT signaling; Protein; P13K class 2 signaling; Protein family; Protein complex; Small molecule; RAS; AKT; FOXO; PLCG; RAF; P53 signaling; PKC; MEK; INK4; ERK; RB signaling
References:
- (2008) Comprehensive genomic characterization defines human glioblastoma genes and core pathways. Nature. PMID 18772890
- Zhou X et al. (2010) Downregulation of miR-21 inhibits EGFR pathway and suppresses the growth of human glioblastoma cells independent of PTEN status. Lab Invest. PMID 20048743
- Huang TH et al. (2009) Up-regulation of miR-21 by HER2/neu signaling promotes cell invasion. J Biol Chem. PMID 19419954
- Kwak HJ et al. (2011) Downregulation of Spry2 by miR-21 triggers malignancy in human gliomas. Oncogene. PMID 21278789
- Valeri N et al. (2010) MicroRNA-21 induces resistance to 5-fluorouracil by down-regulating human DNA MutS homolog 2 (hMSH2). Proc Natl Acad Sci U S A. PMID 21078976
- Liu X et al. (2011) MicroRNA-499-5p promotes cellular invasion and tumor metastasis in colorectal cancer by targeting FOXO4 and PDCD4. Carcinogenesis. PMID 21934092